# Coenzyme metabolism > prenylquinone biosynthesis > ubiquinone biosynthesis > C-methyltransferase (COQ5)

Organism: Anthoceros agrestis
Source: MapMan bin assignment (PLAZA 5.0)

Genes assigned to this bin (1):
- AagrBONN_evm.TU.Sc2ySwM_117.468

Identifier: 7.8.3.3
Parent bin: Coenzyme metabolism > prenylquinone biosynthesis > ubiquinone biosynthesis
